Organism: Salinimonas iocasae. Proteins placed by automatic annotation (unreviewed entries).

Sub-pathway: protein N(6)-(lipoyl)lysine from octanoyl-[acyl-carrier-protein]
Step 1 of 2: lipoyl(octanoyl) transferase (EC 2.3.1.181). Genes: lipB (FBQ74_09140, A0A5B7YEG7)
  octanoyl-[ACP] + L-lysyl-[protein] = N(6)-octanoyl-L-lysyl-[protein] + holo-[ACP] + H(+) [RHEA:17665]
Step 2 of 2: lipoyl synthase (EC 2.8.1.8). Genes: lipA (FBQ74_09145, A0A5B7YD71)
  [[Fe-S] cluster scaffold protein carrying a second [4Fe-4S](2+) cluster] + N(6)-octanoyl-L-lysyl-[protein] + 2 oxidized [2Fe-2S]-[ferredoxin] + 2 S-adenosyl-L-methionine + 4 H(+) = [[Fe-S] cluster scaffold protein] + N(6)-[(R)-dihydrolipoyl]-L-lysyl-[protein] + 4 Fe(3+) + 2 hydrogen sulfide + 2 5'-deoxyadenosine + 2 L-methionine + 2 reduced [2Fe-2S]-[ferredoxin] [RHEA:16585]

Pathway: protein lipoylation via endogenous pathway (protein modification) in Salinimonas iocasae.
